Protoporphyrin-IX biosynthesis in Aliiroseovarius sediminilitoris

Class: Porphyrin-containing compound metabolism. Proteins placed by automatic annotation (unreviewed entries).

Sub-pathway: 5-aminolevulinate from glycine
Step 1 of 1: 5-aminolevulinate synthase (EC 2.3.1.37). Genes: SAMN05444851_2191 (A0A1I0Q3Z2), SAMN05444851_3360 (A0A1I0RBT1)
  succinyl-CoA + glycine + H(+) = 5-aminolevulinate + CO2 + CoA [RHEA:12921]

Sub-pathway: coproporphyrinogen-III from 5-aminolevulinate
Step 1 of 4: porphobilinogen synthase (EC 4.2.1.24). Genes: SAMN05444851_1911 (A0A1I0PUD2)
  2 5-aminolevulinate = porphobilinogen + 2 H2O + H(+) [RHEA:24064]
Step 2 of 4: hydroxymethylbilane synthase (EC 2.5.1.61). Genes: hemC (SAMN05444851_2943, A0A1I0QU35)
  4 porphobilinogen + H2O = hydroxymethylbilane + 4 NH4(+) [RHEA:13185]
Step 4 of 4: uroporphyrinogen decarboxylase (EC 4.1.1.37). Genes: hemE (SAMN05444851_2944, A0A1I0QU43)
  uroporphyrinogen III + 4 H(+) = coproporphyrinogen III + 4 CO2 [RHEA:19865]

Sub-pathway: protoporphyrinogen-IX from coproporphyrinogen-III (AdoMet route)
Step 1 of 1: coproporphyrinogen dehydrogenase (EC 1.3.98.3). Genes: SAMN05444851_0886 (A0A1I0NK61)
  coproporphyrinogen III + 2 S-adenosyl-L-methionine = protoporphyrinogen IX + 2 5'-deoxyadenosine + 2 L-methionine + 2 CO2 [RHEA:15425]

Sub-pathway: protoporphyrin-IX from protoporphyrinogen-IX
Step 1 of 1. Genes: SAMN05444851_0285 (A0A1I0MU03)
  protoporphyrinogen IX + 3 A = protoporphyrin IX + 3 AH2 [RHEA:62000]
